UDP-N-acetyl-alpha-D-glucosamine biosynthesis in Shinella kummerowiae

Class: Nucleotide-sugar biosynthesis. Proteins placed by automatic annotation (unreviewed entries).

Sub-pathway: UDP-N-acetyl-alpha-D-glucosamine from N-acetyl-alpha-D-glucosamine 1-phosphate
Step 1 of 1: UDP-N-acetylglucosamine diphosphorylase (EC 2.7.7.23); glucosamine-1-phosphate N-acetyltransferase (EC 2.3.1.157). Genes: glmU (GR138_11580, A0A6N8S9S5)
  N-acetyl-alpha-D-glucosamine 1-phosphate + UTP + H(+) = UDP-N-acetyl-alpha-D-glucosamine + diphosphate [RHEA:13509]
  alpha-D-glucosamine 1-phosphate + acetyl-CoA = N-acetyl-alpha-D-glucosamine 1-phosphate + CoA + H(+) [RHEA:13725]
